MapMan bin: DNA damage response > nucleotide excision repair (NER) > multi-functional TFIIh complex
Species: Chara braunii
Database: MapMan bin assignment (PLAZA 5.0)
Identifier: 14.6.3
Parent bin: DNA damage response > nucleotide excision repair (NER)
Child terms with annotated genes: DNA damage response > nucleotide excision repair (NER) > multi-functional TFIIh complex > CAK kinase module (5); DNA damage response > nucleotide excision repair (NER) > multi-functional TFIIh complex > core module (8)

DNA damage response > nucleotide excision repair (NER) > multi-functional TFIIh complex > CAK kinase module (5):
CBR_g29551, CBR_g3032, CBR_g37868, CBR_g45648, CBR_g663

DNA damage response > nucleotide excision repair (NER) > multi-functional TFIIh complex > core module (8):
CBR_g21234, CBR_g28523, CBR_g34305, CBR_g36358, CBR_g44575, CBR_g45762, CBR_g47089, CBR_g51826
